Lipids in Hahella ganghwensis DSM 17046
Subsystem of EMBL GEMs Hahella ganghwensis DSM 17046, a genome-scale metabolic model of Hahella ganghwensis DSM 17046. It holds 5 reactions and 2 genes.
The model file names no subsystems; reactions are grouped by the subsystem or pathway that their identifiers have in BiGG, VMH, KEGG or MetaCyc, so a group may be only a fragment of its pathway.

1. Acetyl CoA C acyltransferase  decanoyl CoA, EC 2.3.1.16
   Acetyl-CoA + Decanoyl CoA <-> 3-Oxododecanoyl-CoA + CoA  (cytosol)

2. Acetyl CoA C acyltransferase  dodecanoyl CoA
   Acetyl-CoA + Dodecanoyl CoA n C120CoA <-> 3-Oxotetradecanoyl-CoA + CoA  (cytosol)

3. Acyl CoA dehydrogenase  2 methylbutnoyl CoA, EC 1.3.99.2
   O2 + 2 2-Methylbutanoyl-CoA -> 2 H2O + 2 Trans-2-Methylbut-2-enoyl-CoA  (cytosol)
   Genes: WP_026179878.1

4. Acyl CoA dehydrogenase  decanoyl CoA, EC 1.1.1, 1.3.99.3
   NAD+ + Decanoyl CoA <-> Trans-Dec-2-enoyl-CoA + H+ + NADH  (cytosol)
   Genes: WP_020407236.1

5. Acyl CoA dehydrogenase  dodecanoyl CoA
   NAD+ + Dodecanoyl CoA n C120CoA <-> H+ + NADH + Trans Dodec 2 enoyl CoA  (cytosol)
   Genes: WP_020407236.1

Genes: WP_026179878.1, WP_020407236.1